UDP-alpha-D-xylose biosynthesis in Bacteroides luti

Class: Nucleotide-sugar biosynthesis. Proteins placed by automatic annotation (unreviewed entries).

Other members. Genes: SAMN05444405_108115 (A0A1M5BHI7)
